A KEGG organism pathway
Organism: Pseudomonas brenneri (Prokaryotes > Bacteria > other Gammaproteobacteria > Pseudomonas)
Derived from the reference map by orthology, which does not show that the pathway is active here.

Reactions
  Homogentisate => 4-Maleylacetoacetate. Homogentisate + Oxygen <=> 4-Maleylacetoacetate (R02519, EC 1.13.11.5). Catalysed by homogentisate 1,2-dioxygenase: hmgA (QDY63_06040).
  4-Maleylacetoacetate <=> 4-Fumarylacetoacetate (R03181, EC 5.2.1.2). Catalysed by maleylacetoacetate isomerase: maiA (QDY63_06050).
  4-Fumarylacetoacetate => Fumarate + Acetoacetate. Acetoacetate + Fumarate <=> 4-Fumarylacetoacetate + H2O (R01364, EC 3.7.1.2). Catalysed by fumarylacetoacetase: fahA (QDY63_06045).
  Acrylic acid => Propenoyl-CoA. Acetyl-CoA + Acrylic acid <=> Acetate + Propenoyl-CoA (R05509, EC 2.8.3.12). Catalysed by glutaconate CoA-transferase, subunit B: QDY63_07655.
  Acrylamide => Acrylic acid. Acrylic acid + Ammonia <=> Acrylamide + H2O (R05551, EC 3.5.1.4). Catalysed by amidase: QDY63_07795, QDY63_11530, QDY63_11905.
  Phenylacetaldehyde => Phenylacetic acid. Phenylacetaldehyde + NAD+ + H2O <=> Phenylacetic acid + NADH + H+ (R02536, EC 1.2.1.39). Catalysed by phenylacetaldehyde dehydrogenase: QDY63_11500, QDY63_11615.
  2-Phenylacetamide => Phenylacetic acid. 2-Phenylacetamide + H2O <=> Phenylacetic acid + Ammonia (R02540, EC 3.5.1.4). Catalysed by amidase: QDY63_07795, QDY63_11530, QDY63_11905.
  Phenylacetonitrile => Phenylacetic acid. Phenylacetonitrile + 2 H2O <=> Phenylacetic acid + Ammonia (R07855, EC 3.5.5.1). Catalysed by nitrilase: QDY63_18215.

Other genes on the map
  QDY63_07650: CoA transferase subunit

The pathway described above: Styrene degradation - Pseudomonas brenneri
KEGG pathway pbre00643
Class: Metabolism > Xenobiotics biodegradation and metabolism
